phaeogem Pelvetia canaliculata: mycolyl-arabinogalactan-peptidoglycan complex biosynthesis
Organism: Pelvetia canaliculata
3 reactions and 8 genes.

- UDP-N-acetyl-α-D-glucosamine + trans,octacis-decaprenyl phosphate -> N-acetyl-α-D-glucosaminyl-diphospho-trans,octacis-decaprenol + UMP in the cytosol. RXN-6380, encoded by (P_canaliculata_contig148629_6145_1) or (P_canaliculata_contig146509_5895_1).
- UDP-α-D-glucose <-> UDP-α-D-galactose in the cytosol. UDPglucose 4-epimerase, encoded by (P_canaliculata_contig7773_21438_1 and P_canaliculata_contig143_5524_1) or (P_canaliculata_contig706_20560_1) or (P_canaliculata_contig95291_23556_1).
- UDP-α-D-galactose <-> UDP-α-D-galactofuranose in the cytosol. UDP-D-galactopyranose furanomutase, encoded by (P_canaliculata_contig16616_8084_1) or (P_canaliculata_contig960_23634_1).